Organism: Shewanella violacea DSS12. Proteins placed by automatic annotation (unreviewed entries).

Sub-pathway: UDP from UMP (UMPK route)
Step 1 of 1: UMP kinase (EC 2.7.4.22). Genes: pyrH (SVI_1234, D4ZHQ6)
  UMP + ATP = UDP + ADP [RHEA:24400]

Sub-pathway: CTP from UDP
Step 2 of 2: CTP synthase (glutamine hydrolyzing) (EC 6.3.4.2). Genes: pyrG (SVI_3176, D4ZAV2)
  UTP + L-glutamine + ATP + H2O = CTP + L-glutamate + ADP + phosphate + 2 H(+) [RHEA:26426]
  UTP + NH4(+) + ATP = CTP + ADP + phosphate + 2 H(+) [RHEA:16597]
  L-glutamine + H2O = L-glutamate + NH4(+) [RHEA:15889]

Pathway: CTP biosynthesis via de novo pathway (pyrimidine metabolism) in Shewanella violacea DSS12.
